Pathway: Galactose metabolism - Thalassovita mediterranea
KEGG pathway tmd00052
Organism: Thalassovita mediterranea (Prokaryotes > Bacteria > Alphaproteobacteria > Thalassovita)
Projected from a reference pathway through KEGG orthologs, so not all of it need apply to this organism.
Class: Metabolism > Carbohydrate metabolism

Reactions:
* UDP-alpha-D-galactose <=> UDP-glucose. UDP-glucose <=> UDP-alpha-D-galactose (R00291, EC 5.1.3.2). Catalysed by UDP-glucose 4-epimerase: galE (KUV46_07610), KUV46_07700, KUV46_14150.
* alpha-D-Glucose <=> alpha-D-Glucose 6-phosphate. ATP + alpha-D-Glucose <=> ADP + alpha-D-Glucose 6-phosphate (R01786, EC 2.7.1.2). Catalysed by glucokinase: KUV46_10615.
* Sucrose => D-Glucose + D-Fructose. Sucrose + H2O <=> D-Fructose + D-Glucose (R00801, EC 3.2.1.20). Catalysed by alpha-glucosidase: KUV46_10860.
* D-Glucose 1-phosphate <=> UDP-glucose. UTP + D-Glucose 1-phosphate <=> Diphosphate + UDP-glucose (R00289, EC 2.7.7.9). Catalysed by UTP--glucose-1-phosphate uridylyltransferase: galU (KUV46_00485).
* D-Glucose 1-phosphate <=> alpha-D-Glucose 6-phosphate (R00959, EC 5.4.2.2). Catalysed by phosphomannomutase / phosphoglucomutase: KUV46_05685.
